Reactions with no subsystem in Laminaria digitata (part 4 of 26)
Subsystem of phaeogem Laminaria digitata MALE, a genome-scale metabolic model of Laminaria digitata. It holds 1494 reactions and 8604 genes.

reaction | equation | compartment | EC | gene rule | PMID
(S)-alpha-hydroxyglutarate dehydrogenase | (S)-2-hydroxyglutarate + NAD+ <-> 2-oxoglutarate + NADH + H+ | cytosol | - | (L_digitata_M_contig59012_1_1) or (L_digitata_M_contig98890_1_1) or (L_digitata_M_contig32561_1_1 and L_digitata_M_contig49473_1_1) or (L_digitata_M_contig16566_1_1) or (L_digitata_M_contig10423_2_1) or (L_digitata_M_contig56651_2_1) or (L_digitata_M_contig90978_1_1 and L_digitata_M_contig142401_1_1 and L_digitata_M_contig55275_1_1) or (L_digitata_M_contig136256_1_1) or (L_digitata_M_contig49473_1_1) or (L_digitata_M_contig49473_1_1 and L_digitata_M_contig32561_1_1 and L_digitata_M_contig16566_1_1) or (L_digitata_M_contig127799_2_1 and L_digitata_M_contig34389_1_1) or (L_digitata_M_contig127799_1_1) or (L_digitata_M_contig32561_1_1) or (L_digitata_M_contig32561_2_1) or (L_digitata_M_contig6301_3_1) or (L_digitata_M_contig34389_1_1 and L_digitata_M_contig150570_1_1 and L_digitata_M_contig147450_1_1 and L_digitata_M_contig59012_1_1 and L_digitata_M_contig56651_2_1 and L_digitata_M_contig32561_2_1 and L_digitata_M_contig149797_1_1 and L_digitata_M_contig101672_2_1 and L_digitata_M_contig123022_1_1 and L_digitata_M_contig79826_1_1 and L_digitata_M_contig127799_2_1 and L_digitata_M_contig127799_1_1 and L_digitata_M_contig142003_1_1) or (L_digitata_M_contig132711_1_1) or (L_digitata_M_contig125599_1_1) or (L_digitata_M_contig150570_1_1) or (L_digitata_M_contig113803_1_1 and L_digitata_M_contig129146_1_1) or (L_digitata_M_contig34389_1_1) or (L_digitata_M_contig54198_3_1) or (L_digitata_M_contig118474_1_1) or (L_digitata_M_contig121956_1_1) | -
rxn07840 | ectoine + 2-oxoglutarate + dioxygen -> 5-hydroxyectoine + succinate + CO2 | cytosol | - | L_digitata_M_contig95471_2_1 | -
oxidative DNA demethylase | an N1-methyladenine in DNA + 2-oxoglutarate + dioxygen -> an adenine in DNA + CO2 + formaldehyde + succinate | cytosol | - | (L_digitata_M_contig852_5_2) or (L_digitata_M_contig10054_1_1) or (L_digitata_M_contig13069_1_3) or (L_digitata_M_contig1166_1_1) or (L_digitata_M_contig12058_1_1) or (L_digitata_M_contig109122_1_1 and L_digitata_M_contig71750_1_1 and L_digitata_M_contig86290_1_1 and L_digitata_M_contig34529_1_1 and L_digitata_M_contig20237_1_1 and L_digitata_M_contig10325_1_1 and L_digitata_M_contig13334_1_1 and L_digitata_M_contig4887_1_1 and L_digitata_M_contig79_1_1 and L_digitata_M_contig2029_1_1 and L_digitata_M_contig614_2_1 and L_digitata_M_contig149996_1_1 and L_digitata_M_contig222_1_1 and L_digitata_M_contig19420_1_1 and L_digitata_M_contig12527_1_1 and L_digitata_M_contig614_3_1 and L_digitata_M_contig109113_1_1 and L_digitata_M_contig82186_1_1 and L_digitata_M_contig614_4_1 and L_digitata_M_contig21423_1_1 and L_digitata_M_contig316_1_1 and L_digitata_M_contig37_1_2 and L_digitata_M_contig222_3_1) | -
modification methylase | S-adenosyl-L-methionine + an adenine in DNA -> S-adenosyl-L-homocysteine + an N6-methyladenine in DNA + H+ | cytosol | - | (L_digitata_M_contig106780_1_1) or (L_digitata_M_contig125983_2_1) or (L_digitata_M_contig50810_3_1) or (L_digitata_M_contig141479_1_1) or (L_digitata_M_contig89792_1_1) or (L_digitata_M_contig115049_1_1) or (L_digitata_M_contig72604_1_1) | -
oxidative DNA demethylase | an N3-methylcytosine in DNA + 2-oxoglutarate + dioxygen -> a cytosine in DNA + CO2 + formaldehyde + succinate + H+ | cytosol | - | (L_digitata_M_contig10054_1_1) or (L_digitata_M_contig1166_1_1) or (L_digitata_M_contig13069_1_3) or (L_digitata_M_contig852_5_2) or (L_digitata_M_contig12058_1_1) or (L_digitata_M_contig109122_1_1 and L_digitata_M_contig71750_1_1 and L_digitata_M_contig86290_1_1 and L_digitata_M_contig34529_1_1 and L_digitata_M_contig20237_1_1 and L_digitata_M_contig10325_1_1 and L_digitata_M_contig13334_1_1 and L_digitata_M_contig4887_1_1 and L_digitata_M_contig79_1_1 and L_digitata_M_contig2029_1_1 and L_digitata_M_contig614_2_1 and L_digitata_M_contig149996_1_1 and L_digitata_M_contig222_1_1 and L_digitata_M_contig19420_1_1 and L_digitata_M_contig12527_1_1 and L_digitata_M_contig614_3_1 and L_digitata_M_contig109113_1_1 and L_digitata_M_contig82186_1_1 and L_digitata_M_contig614_4_1 and L_digitata_M_contig21423_1_1 and L_digitata_M_contig316_1_1 and L_digitata_M_contig37_1_2 and L_digitata_M_contig222_3_1) | -
DNA (cytosine-5-)-methyltransferase | S-adenosyl-L-methionine + a cytosine in DNA -> a 5-methylcytosine in DNA + S-adenosyl-L-homocysteine + H+ | cytosol | - | (L_digitata_M_contig69943_1_1 and L_digitata_M_contig130278_1_1 and L_digitata_M_contig145039_1_1 and L_digitata_M_contig124017_1_1 and L_digitata_M_contig151105_1_1) or (L_digitata_M_contig754_10_1) or (L_digitata_M_contig62996_3_1) | -
single-stranded DNA(cytosine) aminohydrolase | a cytosine in DNA + H2O -> a uracil in DNA + ammonia | cytosol | - | - | -
UDG (ambiguous) | a uracil in DNA + H2O -> a DNA containing an apurinic/apyrimidinic site + uracil | cytosol | - | (L_digitata_M_contig75203_1_1 and L_digitata_M_contig88356_1_1) or (L_digitata_M_contig75203_1_1) or (L_digitata_M_contig85483_1_1) or (L_digitata_M_contig154546_1_1 and L_digitata_M_contig146177_1_1) or (L_digitata_M_contig7094_5_1) or (L_digitata_M_contig88356_1_1) or (L_digitata_M_contig75203_1_1 and L_digitata_M_contig88356_1_1 and L_digitata_M_contig98604_1_1) or (L_digitata_M_contig7094_5_1 and L_digitata_M_contig85483_1_1 and L_digitata_M_contig61675_2_1) or (L_digitata_M_contig65285_2_1) or (L_digitata_M_contig98604_1_1) | -
AP endonuclease class I | a DNA containing an apurinic/apyrimidinic site -> a DNA with 3'-terminal unsaturated sugar + a 5'-phospho-[DNA] + H+ | cytosol | - | (L_digitata_M_contig4180_7_1) or (L_digitata_M_contig964_1_1) or (L_digitata_M_contig33911_2_1 and L_digitata_M_contig33911_4_1) or (L_digitata_M_contig5944_2_1) or (L_digitata_M_contig11180_1_1) or (L_digitata_M_contig10612_1_1) or (L_digitata_M_contig8026_1_1 and L_digitata_M_contig133834_1_1) or (L_digitata_M_contig40757_2_1) or (L_digitata_M_contig262_5_1 and L_digitata_M_contig262_8_1) or (L_digitata_M_contig1056_10_2 and L_digitata_M_contig1056_8_1) or (L_digitata_M_contig71751_1_1 and L_digitata_M_contig45312_2_1 and L_digitata_M_contig16154_1_1) or (L_digitata_M_contig25944_1_1 and L_digitata_M_contig41239_1_1) or (L_digitata_M_contig112_11_4) or (L_digitata_M_contig5944_2_1 and L_digitata_M_contig4180_7_1) or (L_digitata_M_contig16154_1_1) or (L_digitata_M_contig7614_4_1) or (L_digitata_M_contig8026_1_1) or (L_digitata_M_contig9601_1_1) or (L_digitata_M_contig262_8_1) or (L_digitata_M_contig145765_1_1 and L_digitata_M_contig68402_2_1 and L_digitata_M_contig121054_1_1) or (L_digitata_M_contig15238_1_1 and L_digitata_M_contig9435_1_1 and L_digitata_M_contig1371_6_1) or (L_digitata_M_contig1056_8_1) or (L_digitata_M_contig121054_1_1) or (L_digitata_M_contig21679_1_1) or (L_digitata_M_contig79706_2_1 and L_digitata_M_contig146085_1_1) or (L_digitata_M_contig3944_1_1) or (L_digitata_M_contig25944_1_1) or (L_digitata_M_contig32890_2_1) or (L_digitata_M_contig262_5_1) or (L_digitata_M_contig4376_9_1) or (L_digitata_M_contig133834_1_1) or (L_digitata_M_contig94110_1_1) or (L_digitata_M_contig68402_2_1) or (L_digitata_M_contig87840_1_1) or (L_digitata_M_contig5304_2_1) or (L_digitata_M_contig149258_2_1) or (L_digitata_M_contig79672_1_1) or (L_digitata_M_contig1371_1_1) | -
DNA ligase (ATP) | ATP + a [DNA]-3'-hydroxyl + a 5'-phospho-[DNA] -> a deoxyribonucleic acid + AMP + diphosphate | cytosol | - | (L_digitata_M_contig9150_1_1) or (L_digitata_M_contig6840_1_1) or (L_digitata_M_contig26056_2_1 and L_digitata_M_contig8192_1_1) or (L_digitata_M_contig129041_1_1) or (L_digitata_M_contig325_2_5) or (L_digitata_M_contig4504_4_1) or (L_digitata_M_contig26056_2_1 and L_digitata_M_contig2856_10_1 and L_digitata_M_contig8192_1_1) or (L_digitata_M_contig13670_1_1 and L_digitata_M_contig67810_2_1) or (L_digitata_M_contig8192_1_1) or (L_digitata_M_contig2856_10_1) or (L_digitata_M_contig92581_1_1) or (L_digitata_M_contig93520_1_1) or (L_digitata_M_contig61896_1_1) or (L_digitata_M_contig40282_1_1 and L_digitata_M_contig4504_4_1) or (L_digitata_M_contig69950_1_1 and L_digitata_M_contig13670_1_1 and L_digitata_M_contig49910_1_2 and L_digitata_M_contig67810_2_1) or (L_digitata_M_contig325_7_1) or (L_digitata_M_contig40282_1_1) or (L_digitata_M_contig78811_2_1 and L_digitata_M_contig65804_2_1) or (L_digitata_M_contig78811_2_1 and L_digitata_M_contig65804_2_1 and L_digitata_M_contig92581_1_1) or (L_digitata_M_contig26056_2_1) or (L_digitata_M_contig21145_2_1) or (L_digitata_M_contig13670_1_1 and L_digitata_M_contig49910_1_2 and L_digitata_M_contig67810_2_1 and L_digitata_M_contig6840_1_1 and L_digitata_M_contig69950_1_1) or (L_digitata_M_contig61068_2_1) or (L_digitata_M_contig153085_2_1) or (L_digitata_M_contig151490_1_1) | -
3.1.11.1-RXN | a deoxyribonucleic acid + H2O -> a deoxyribonucleic acid + a 2'-deoxyribonucleoside 5'-monophosphate | cytosol | - | (L_digitata_M_contig24096_1_1) or (L_digitata_M_contig131459_1_1 and L_digitata_M_contig60551_1_1 and L_digitata_M_contig134030_1_1 and L_digitata_M_contig94130_1_1 and L_digitata_M_contig97803_1_1 and L_digitata_M_contig92208_1_1 and L_digitata_M_contig78128_1_1 and L_digitata_M_contig140358_1_1 and L_digitata_M_contig25115_2_1 and L_digitata_M_contig152773_1_1 and L_digitata_M_contig104619_1_1 and L_digitata_M_contig78881_1_1 and L_digitata_M_contig84133_2_1 and L_digitata_M_contig27276_2_1 and L_digitata_M_contig25383_1_1 and L_digitata_M_contig99593_1_1 and L_digitata_M_contig80593_1_1 and L_digitata_M_contig57491_2_1 and L_digitata_M_contig71893_1_1 and L_digitata_M_contig100108_1_1 and L_digitata_M_contig105105_1_1 and L_digitata_M_contig84132_1_1 and L_digitata_M_contig78972_1_1 and L_digitata_M_contig111963_1_1 and L_digitata_M_contig96565_1_1 and L_digitata_M_contig39908_1_1 and L_digitata_M_contig30153_1_1 and L_digitata_M_contig69799_2_1 and L_digitata_M_contig46154_1_1 and L_digitata_M_contig38282_1_1 and L_digitata_M_contig77410_1_1 and L_digitata_M_contig93840_1_1) or (L_digitata_M_contig384_12_1) or (L_digitata_M_contig7172_2_2) or (L_digitata_M_contig18050_4_1 and L_digitata_M_contig74557_3_1 and L_digitata_M_contig24794_2_1 and L_digitata_M_contig131085_1_1 and L_digitata_M_contig107834_1_1 and L_digitata_M_contig114470_1_1) or (L_digitata_M_contig54699_1_1 and L_digitata_M_contig27689_3_1) or (L_digitata_M_contig81806_2_1 and L_digitata_M_contig58276_2_1 and L_digitata_M_contig71632_1_1 and L_digitata_M_contig28993_1_1 and L_digitata_M_contig42944_1_1 and L_digitata_M_contig61527_1_1 and L_digitata_M_contig22907_4_1 and L_digitata_M_contig15362_2_2) or (L_digitata_M_contig29879_1_2 and L_digitata_M_contig25764_1_1) or (L_digitata_M_contig19541_2_1 and L_digitata_M_contig20749_2_1 and L_digitata_M_contig153881_1_1 and L_digitata_M_contig129774_1_1 and L_digitata_M_contig7967_2_1) or (L_digitata_M_contig15499_1_1) or (L_digitata_M_contig15655_1_1) or (L_digitata_M_contig100771_1_1 and L_digitata_M_contig118001_1_1 and L_digitata_M_contig77719_1_1 and L_digitata_M_contig134094_1_1) or (L_digitata_M_contig71893_1_1 and L_digitata_M_contig140358_1_1 and L_digitata_M_contig60551_1_1 and L_digitata_M_contig25115_2_1) or (L_digitata_M_contig3432_9_1) or (L_digitata_M_contig20007_4_1 and L_digitata_M_contig20888_4_1 and L_digitata_M_contig54305_1_1 and L_digitata_M_contig28636_1_1) or (L_digitata_M_contig6305_1_1) or (L_digitata_M_contig130705_1_1) or (L_digitata_M_contig2845_8_1 and L_digitata_M_contig85236_1_1) or (L_digitata_M_contig41586_1_1) or (L_digitata_M_contig125139_1_1 and L_digitata_M_contig19541_3_1 and L_digitata_M_contig9936_2_1 and L_digitata_M_contig22907_1_1 and L_digitata_M_contig9309_1_2 and L_digitata_M_contig86307_1_1) or (L_digitata_M_contig31781_1_1 and L_digitata_M_contig30391_1_1 and L_digitata_M_contig9936_1_1) or (L_digitata_M_contig18050_6_1 and L_digitata_M_contig21962_1_1 and L_digitata_M_contig26221_2_1 and L_digitata_M_contig90892_1_1 and L_digitata_M_contig86567_2_1 and L_digitata_M_contig97797_1_1 and L_digitata_M_contig67024_1_1 and L_digitata_M_contig26221_1_1 and L_digitata_M_contig91885_1_1 and L_digitata_M_contig90967_2_1 and L_digitata_M_contig83927_1_1 and L_digitata_M_contig88712_1_1) or (L_digitata_M_contig30879_1_1) or (L_digitata_M_contig118060_1_1 and L_digitata_M_contig149123_1_1 and L_digitata_M_contig54305_2_1) or (L_digitata_M_contig85772_1_1 and L_digitata_M_contig85901_1_1) or (L_digitata_M_contig45133_2_1 and L_digitata_M_contig69799_1_1 and L_digitata_M_contig97803_2_1 and L_digitata_M_contig46154_2_1 and L_digitata_M_contig93912_2_1 and L_digitata_M_contig75572_2_1 and L_digitata_M_contig25115_1_1 and L_digitata_M_contig97741_1_1 and L_digitata_M_contig77410_2_1) or (L_digitata_M_contig99003_1_1) or (L_digitata_M_contig54305_2_1 and L_digitata_M_contig20007_1_2 and L_digitata_M_contig149123_1_1 and L_digitata_M_contig118060_1_1 and L_digitata_M_contig86692_1_1 and L_digitata_M_contig20888_1_2) or (L_digitata_M_contig41586_4_1) or (L_digitata_M_contig10758_1_1 and L_digitata_M_contig108090_1_1 and L_digitata_M_contig103424_1_1 and L_digitata_M_contig10445_1_1) or (L_digitata_M_contig15499_1_1 and L_digitata_M_contig24096_1_1) or (L_digitata_M_contig88712_1_1 and L_digitata_M_contig100761_1_1 and L_digitata_M_contig18050_6_1 and L_digitata_M_contig21962_1_1 and L_digitata_M_contig26221_2_1 and L_digitata_M_contig90892_1_1 and L_digitata_M_contig18050_5_1 and L_digitata_M_contig97797_1_1 and L_digitata_M_contig86567_2_1 and L_digitata_M_contig26221_1_1 and L_digitata_M_contig67024_1_1 and L_digitata_M_contig51155_1_2 and L_digitata_M_contig91885_1_1 and L_digitata_M_contig90967_2_1 and L_digitata_M_contig83927_1_1 and L_digitata_M_contig119870_1_1 and L_digitata_M_contig154714_1_1) or (L_digitata_M_contig106800_1_1) or (L_digitata_M_contig20749_1_1) or (L_digitata_M_contig67024_1_1 and L_digitata_M_contig83927_1_1) or (L_digitata_M_contig10758_1_1 and L_digitata_M_contig108090_1_1 and L_digitata_M_contig10445_1_1) or (L_digitata_M_contig51155_1_2) or (L_digitata_M_contig154714_1_1) or (L_digitata_M_contig19541_2_1 and L_digitata_M_contig30391_1_1 and L_digitata_M_contig51804_2_1 and L_digitata_M_contig129774_1_1 and L_digitata_M_contig25764_1_1 and L_digitata_M_contig20749_2_1 and L_digitata_M_contig153881_1_1 and L_digitata_M_contig31781_1_1 and L_digitata_M_contig9936_1_1 and L_digitata_M_contig29879_1_2 and L_digitata_M_contig71112_1_1 and L_digitata_M_contig7967_2_1 and L_digitata_M_contig18050_2_1) or (L_digitata_M_contig108090_1_1 and L_digitata_M_contig103424_1_1 and L_digitata_M_contig85901_1_1 and L_digitata_M_contig10758_1_1 and L_digitata_M_contig6305_2_1 and L_digitata_M_contig85772_1_1 and L_digitata_M_contig10445_1_1) or (L_digitata_M_contig26221_1_1) or (L_digitata_M_contig21962_1_1) or (L_digitata_M_contig2845_8_1) or (L_digitata_M_contig18050_1_1) or (L_digitata_M_contig28950_3_1) or (L_digitata_M_contig120192_1_1) or (L_digitata_M_contig50880_1_1) or (L_digitata_M_contig24794_1_1) or (L_digitata_M_contig79074_1_1) or (L_digitata_M_contig14303_2_1) or (L_digitata_M_contig87918_2_1) or (L_digitata_M_contig60963_1_1) or (L_digitata_M_contig152122_1_1) or (L_digitata_M_contig982_4_1) or (L_digitata_M_contig7967_5_1) or (L_digitata_M_contig69733_1_1) | -
DNA-directed DNA polymerase | a 2'-deoxyribonucleoside 5'-triphosphate + a deoxyribonucleic acid -> diphosphate + a deoxyribonucleic acid | cytosol | - | (L_digitata_M_contig5227_1_2) or (L_digitata_M_contig1207_1_1) or (L_digitata_M_contig1912_2_1) or (L_digitata_M_contig7102_2_1 and L_digitata_M_contig7102_3_1) or (L_digitata_M_contig70241_1_1) or (L_digitata_M_contig22624_2_1 and L_digitata_M_contig22624_1_1) or (L_digitata_M_contig1983_1_3) or (L_digitata_M_contig2372_1_4) or (L_digitata_M_contig3980_3_1) or (L_digitata_M_contig9228_2_1 and L_digitata_M_contig8445_1_1 and L_digitata_M_contig3164_1_1 and L_digitata_M_contig45931_2_1) or (L_digitata_M_contig2575_1_3) or (L_digitata_M_contig43984_1_1 and L_digitata_M_contig28182_1_1 and L_digitata_M_contig9815_1_1) or (L_digitata_M_contig2599_1_1) or (L_digitata_M_contig229_6_1) or (L_digitata_M_contig8192_1_1) or (L_digitata_M_contig2284_1_18) or (L_digitata_M_contig2120_4_1) or (L_digitata_M_contig5769_1_1) or (L_digitata_M_contig5150_1_1) or (L_digitata_M_contig20959_1_1) or (L_digitata_M_contig48454_1_1) or (L_digitata_M_contig11158_2_1) or (L_digitata_M_contig12535_1_2) or (L_digitata_M_contig12947_2_1) or (L_digitata_M_contig74920_2_1) or (L_digitata_M_contig27306_1_1 and L_digitata_M_contig36329_1_1 and L_digitata_M_contig21328_2_1) or (L_digitata_M_contig6590_1_1) or (L_digitata_M_contig1753_1_1) or (L_digitata_M_contig5361_3_1) or (L_digitata_M_contig39_1_1) or (L_digitata_M_contig6430_3_1) or (L_digitata_M_contig13470_2_1) or (L_digitata_M_contig1922_1_9) or (L_digitata_M_contig17146_1_2) or (L_digitata_M_contig1753_6_1) or (L_digitata_M_contig382_3_1) or (L_digitata_M_contig32339_1_1) or (L_digitata_M_contig54064_1_1) or (L_digitata_M_contig47398_1_1) or (L_digitata_M_contig3164_1_1 and L_digitata_M_contig8445_1_1) or (L_digitata_M_contig7102_3_1) or (L_digitata_M_contig3721_1_1) or (L_digitata_M_contig68552_1_1) or (L_digitata_M_contig20991_1_1) or (L_digitata_M_contig26056_2_1 and L_digitata_M_contig8192_1_1) or (L_digitata_M_contig85461_1_1) or (L_digitata_M_contig14429_1_1 and L_digitata_M_contig32339_1_1) or (L_digitata_M_contig25893_2_1 and L_digitata_M_contig46210_1_1) or (L_digitata_M_contig27280_1_1) or (L_digitata_M_contig9815_1_1) or (L_digitata_M_contig3721_1_1 and L_digitata_M_contig2372_1_4) or (L_digitata_M_contig46210_1_1) or (L_digitata_M_contig13129_1_2) or (L_digitata_M_contig108543_1_1) or (L_digitata_M_contig45931_2_1) or (L_digitata_M_contig39788_1_1 and L_digitata_M_contig1753_6_1) or (L_digitata_M_contig8445_1_1) or (L_digitata_M_contig22624_1_1) or (L_digitata_M_contig22239_1_1) or (L_digitata_M_contig29747_1_2) or (L_digitata_M_contig2432_5_1) or (L_digitata_M_contig151277_1_1) or (L_digitata_M_contig3164_1_1) or (L_digitata_M_contig1753_3_1) or (L_digitata_M_contig2856_10_1) or (L_digitata_M_contig25015_1_1) or (L_digitata_M_contig11380_1_2) or (L_digitata_M_contig73035_1_1) or (L_digitata_M_contig83248_1_1) or (L_digitata_M_contig108123_1_1 and L_digitata_M_contig73539_2_1) or (L_digitata_M_contig31116_3_1) or (L_digitata_M_contig9228_2_1) or (L_digitata_M_contig150993_1_1 and L_digitata_M_contig65840_1_1) or (L_digitata_M_contig85461_1_1 and L_digitata_M_contig22624_2_1 and L_digitata_M_contig22624_1_1) or (L_digitata_M_contig83248_1_1 and L_digitata_M_contig155753_1_1) or (L_digitata_M_contig55894_1_1 and L_digitata_M_contig2284_1_18 and L_digitata_M_contig108543_1_1 and L_digitata_M_contig152880_1_1 and L_digitata_M_contig142566_2_1 and L_digitata_M_contig121159_1_1 and L_digitata_M_contig112348_1_1 and L_digitata_M_contig113487_1_1 and L_digitata_M_contig108548_1_1) or (L_digitata_M_contig39788_1_1 and L_digitata_M_contig3448_1_1 and L_digitata_M_contig1753_3_1 and L_digitata_M_contig1753_1_1 and L_digitata_M_contig1753_6_1) or (L_digitata_M_contig2575_1_3 and L_digitata_M_contig5150_1_1) or (L_digitata_M_contig12176_1_1 and L_digitata_M_contig47398_1_1) or (L_digitata_M_contig26056_2_1 and L_digitata_M_contig2856_10_1 and L_digitata_M_contig8192_1_1) or (L_digitata_M_contig31116_3_1 and L_digitata_M_contig13129_1_2) or (L_digitata_M_contig17442_1_7 and L_digitata_M_contig1922_1_9 and L_digitata_M_contig20991_3_1 and L_digitata_M_contig20991_1_1) or (L_digitata_M_contig11158_2_1 and L_digitata_M_contig44459_1_1) or (L_digitata_M_contig39_1_1 and L_digitata_M_contig64055_1_1 and L_digitata_M_contig73035_1_1 and L_digitata_M_contig25015_1_1) or (L_digitata_M_contig63684_1_1 and L_digitata_M_contig36314_1_1) or (L_digitata_M_contig58756_1_1 and L_digitata_M_contig25893_2_1 and L_digitata_M_contig58756_2_1 and L_digitata_M_contig46210_1_1 and L_digitata_M_contig25893_1_1) or (L_digitata_M_contig96657_1_1) or (L_digitata_M_contig56243_1_1 and L_digitata_M_contig24036_1_1) or (L_digitata_M_contig129676_1_1) or (L_digitata_M_contig64055_1_1 and L_digitata_M_contig25015_1_1) or (L_digitata_M_contig96051_1_1) or (L_digitata_M_contig26056_2_1) or (L_digitata_M_contig58756_1_1 and L_digitata_M_contig25893_1_1 and L_digitata_M_contig58756_2_1) or (L_digitata_M_contig23322_1_1) or (L_digitata_M_contig36314_1_1) or (L_digitata_M_contig20991_3_1) or (L_digitata_M_contig1753_1_1 and L_digitata_M_contig3448_1_1) or (L_digitata_M_contig27280_1_1 and L_digitata_M_contig12535_1_2 and L_digitata_M_contig17146_1_2 and L_digitata_M_contig27280_2_1 and L_digitata_M_contig11380_1_2 and L_digitata_M_contig31257_3_1) or (L_digitata_M_contig229_4_2 and L_digitata_M_contig229_6_1) or (L_digitata_M_contig31545_2_1) or (L_digitata_M_contig2181_2_1) or (L_digitata_M_contig25893_2_1) or (L_digitata_M_contig385_1_1 and L_digitata_M_contig6010_2_1) or (L_digitata_M_contig6809_3_1) or (L_digitata_M_contig44129_1_1) or (L_digitata_M_contig42377_4_1) or (L_digitata_M_contig88516_1_1 and L_digitata_M_contig149971_1_1) or (L_digitata_M_contig127523_1_1 and L_digitata_M_contig151299_1_1 and L_digitata_M_contig123301_1_1 and L_digitata_M_contig111344_2_1) or (L_digitata_M_contig57302_1_1 and L_digitata_M_contig1318_1_1) or (L_digitata_M_contig66370_1_1) or (L_digitata_M_contig23846_1_2 and L_digitata_M_contig46842_2_1 and L_digitata_M_contig26143_1_1 and L_digitata_M_contig17541_2_1 and L_digitata_M_contig19501_1_1 and L_digitata_M_contig2162_2_1 and L_digitata_M_contig32691_1_1 and L_digitata_M_contig39152_1_1) or (L_digitata_M_contig155753_1_1 and L_digitata_M_contig29858_1_1 and L_digitata_M_contig22239_1_1 and L_digitata_M_contig13470_2_1 and L_digitata_M_contig133888_2_1 and L_digitata_M_contig83248_1_1 and L_digitata_M_contig29858_2_1 and L_digitata_M_contig75684_1_1) or (L_digitata_M_contig1922_1_9 and L_digitata_M_contig20991_3_1) or (L_digitata_M_contig31545_2_1 and L_digitata_M_contig44129_1_1 and L_digitata_M_contig23322_1_1 and L_digitata_M_contig48454_1_1 and L_digitata_M_contig31545_3_1) or (L_digitata_M_contig58756_2_1) or (L_digitata_M_contig58756_1_1) or (L_digitata_M_contig1873_2_1) or (L_digitata_M_contig25893_1_1) or (L_digitata_M_contig55894_1_1 and L_digitata_M_contig152880_1_1 and L_digitata_M_contig142566_2_1 and L_digitata_M_contig121159_1_1 and L_digitata_M_contig112348_1_1 and L_digitata_M_contig113487_1_1 and L_digitata_M_contig108548_1_1) or (L_digitata_M_contig8083_1_1) or (L_digitata_M_contig77181_1_1) or (L_digitata_M_contig7102_2_1) or (L_digitata_M_contig27280_2_1) or (L_digitata_M_contig69661_1_1) or (L_digitata_M_contig155753_1_1) or (L_digitata_M_contig41223_1_1) or (L_digitata_M_contig77384_1_1) or (L_digitata_M_contig89637_1_1) or (L_digitata_M_contig34536_1_1) or (L_digitata_M_contig110144_1_1 and L_digitata_M_contig152775_1_1 and L_digitata_M_contig121599_1_1) or (L_digitata_M_contig138268_1_1) or (L_digitata_M_contig15339_1_1 and L_digitata_M_contig114607_1_1 and L_digitata_M_contig111694_1_1) or (L_digitata_M_contig44758_1_1) or (L_digitata_M_contig75034_1_1) or (L_digitata_M_contig110144_1_1 and L_digitata_M_contig266_1_1 and L_digitata_M_contig120063_1_1 and L_digitata_M_contig61714_1_1 and L_digitata_M_contig80070_1_1 and L_digitata_M_contig152775_1_1 and L_digitata_M_contig75883_1_1 and L_digitata_M_contig74907_1_1 and L_digitata_M_contig50054_1_1 and L_digitata_M_contig104195_1_1 and L_digitata_M_contig40943_1_1 and L_digitata_M_contig3499_1_1 and L_digitata_M_contig121599_1_1) or (L_digitata_M_contig6404_1_1) or (L_digitata_M_contig384_5_1) or (L_digitata_M_contig29858_1_1) or (L_digitata_M_contig17442_1_7) or (L_digitata_M_contig12535_1_2 and L_digitata_M_contig27280_1_1) or (L_digitata_M_contig63684_1_1 and L_digitata_M_contig6430_3_1 and L_digitata_M_contig36314_1_1) or (L_digitata_M_contig12176_1_1) or (L_digitata_M_contig20250_1_1) or (L_digitata_M_contig153621_1_1) or (L_digitata_M_contig107346_1_1 and L_digitata_M_contig113293_1_1) or (L_digitata_M_contig31257_3_1) or (L_digitata_M_contig53301_3_1) or (L_digitata_M_contig99254_1_1) or (L_digitata_M_contig81373_1_1) or (L_digitata_M_contig229_4_2) or (L_digitata_M_contig112348_1_1) or (L_digitata_M_contig86230_1_1) or (L_digitata_M_contig155385_1_1) or (L_digitata_M_contig151299_1_1 and L_digitata_M_contig111344_2_1 and L_digitata_M_contig99603_1_1 and L_digitata_M_contig127523_1_1 and L_digitata_M_contig88516_1_1 and L_digitata_M_contig123301_1_1 and L_digitata_M_contig149971_1_1 and L_digitata_M_contig74920_2_1) or (L_digitata_M_contig57933_1_1) or (L_digitata_M_contig105286_1_1) or (L_digitata_M_contig138862_1_1 and L_digitata_M_contig102630_1_1 and L_digitata_M_contig100501_1_1 and L_digitata_M_contig84246_1_1 and L_digitata_M_contig130093_1_1 and L_digitata_M_contig95073_1_1 and L_digitata_M_contig98092_1_1 and L_digitata_M_contig128189_3_1) or (L_digitata_M_contig128340_1_1) or (L_digitata_M_contig6809_3_1 and L_digitata_M_contig74779_2_1) or (L_digitata_M_contig35008_1_1) or (L_digitata_M_contig53634_1_1) or (L_digitata_M_contig38045_1_1) or (L_digitata_M_contig74526_1_1) or (L_digitata_M_contig148035_1_1) or (L_digitata_M_contig134340_1_1) or (L_digitata_M_contig117440_1_1) or (L_digitata_M_contig1106_2_1) or (L_digitata_M_contig152186_1_1) or (L_digitata_M_contig99131_1_1) or (L_digitata_M_contig29019_1_1) or (L_digitata_M_contig41410_1_1) or (L_digitata_M_contig115619_1_1) or (L_digitata_M_contig123019_1_1) or (L_digitata_M_contig22430_5_1) or (L_digitata_M_contig119524_2_1) or (L_digitata_M_contig94789_1_1) or (L_digitata_M_contig71379_1_1) or (L_digitata_M_contig104830_2_1) or (L_digitata_M_contig119786_1_1) or (L_digitata_M_contig37737_1_1) or (L_digitata_M_contig77871_1_1) or (L_digitata_M_contig115053_1_1) or (L_digitata_M_contig13179_1_1) or (L_digitata_M_contig102862_2_1) or (L_digitata_M_contig61885_1_1) or (L_digitata_M_contig135786_1_1) or (L_digitata_M_contig128754_1_1) or (L_digitata_M_contig78876_1_1) or (L_digitata_M_contig20191_1_1) or (L_digitata_M_contig6727_1_1) or (L_digitata_M_contig99731_1_1) or (L_digitata_M_contig83481_1_1) or (L_digitata_M_contig229_8_1) or (L_digitata_M_contig3617_1_1) or (L_digitata_M_contig9811_1_1) or (L_digitata_M_contig76149_1_1) or (L_digitata_M_contig44331_1_1) or (L_digitata_M_contig77864_1_1) or (L_digitata_M_contig54290_1_1) or (L_digitata_M_contig103580_1_1) or (L_digitata_M_contig69191_1_1) or (L_digitata_M_contig142625_1_1) or (L_digitata_M_contig67991_1_1) or (L_digitata_M_contig73156_1_1) or (L_digitata_M_contig137518_1_1) or (L_digitata_M_contig133375_1_1) or (L_digitata_M_contig109804_1_1) or (L_digitata_M_contig124170_1_1) or (L_digitata_M_contig68799_2_1) or (L_digitata_M_contig151796_1_1) or (L_digitata_M_contig121524_1_1) or (L_digitata_M_contig92671_1_1) or (L_digitata_M_contig75613_1_1) or (L_digitata_M_contig108097_1_1) or (L_digitata_M_contig115653_1_1) or (L_digitata_M_contig145584_1_1) or (L_digitata_M_contig118917_1_1) or (L_digitata_M_contig100076_1_1) or (L_digitata_M_contig111416_1_1) or (L_digitata_M_contig93891_1_1) or (L_digitata_M_contig142561_1_1) or (L_digitata_M_contig31798_1_1) or (L_digitata_M_contig95493_1_1) or (L_digitata_M_contig11841_1_1) or (L_digitata_M_contig94604_1_1) or (L_digitata_M_contig30760_1_1) or (L_digitata_M_contig36625_2_1) or (L_digitata_M_contig124235_1_1) or (L_digitata_M_contig111997_1_1) or (L_digitata_M_contig60372_1_1) or (L_digitata_M_contig70155_2_1) or (L_digitata_M_contig38018_1_1) or (L_digitata_M_contig28709_1_1) or (L_digitata_M_contig69758_1_1) or (L_digitata_M_contig57183_1_1) or (L_digitata_M_contig12267_1_1) or (L_digitata_M_contig70388_1_1) or (L_digitata_M_contig135209_1_1) or (L_digitata_M_contig23058_1_1) or (L_digitata_M_contig133306_1_1) | -
DNA-NUCLEOTIDYLEXOTRANSFERASE-RXN | a 2'-deoxyribonucleoside 5'-triphosphate + a deoxyribonucleic acid <-> diphosphate + a deoxyribonucleic acid | cytosol | - | L_digitata_M_contig2599_1_1 | -
RNA-directed DNA polymerase | a 2'-deoxyribonucleoside 5'-triphosphate + a deoxyribonucleic acid -> diphosphate + a deoxyribonucleic acid | cytosol | - | (L_digitata_M_contig114097_1_1) or (L_digitata_M_contig13581_1_1) or (L_digitata_M_contig32087_1_1) or (L_digitata_M_contig145955_1_1 and L_digitata_M_contig113180_1_1) or (L_digitata_M_contig47628_1_1) or (L_digitata_M_contig6809_3_1 and L_digitata_M_contig74779_2_1) or (L_digitata_M_contig16493_1_1) or (L_digitata_M_contig95319_1_1) or (L_digitata_M_contig707_1_2) or (L_digitata_M_contig130588_1_1 and L_digitata_M_contig94716_1_1 and L_digitata_M_contig11394_1_1 and L_digitata_M_contig152988_1_1 and L_digitata_M_contig59328_1_1 and L_digitata_M_contig2836_1_1 and L_digitata_M_contig52995_2_1 and L_digitata_M_contig59632_2_1 and L_digitata_M_contig85880_1_1 and L_digitata_M_contig57387_1_1 and L_digitata_M_contig34887_1_1 and L_digitata_M_contig151349_1_1 and L_digitata_M_contig115487_1_1 and L_digitata_M_contig53007_1_1 and L_digitata_M_contig137470_1_1 and L_digitata_M_contig138656_3_1 and L_digitata_M_contig133103_1_1 and L_digitata_M_contig130308_1_1 and L_digitata_M_contig146007_1_1 and L_digitata_M_contig71101_2_1 and L_digitata_M_contig1735_1_1 and L_digitata_M_contig130307_1_1 and L_digitata_M_contig3499_2_1 and L_digitata_M_contig41154_1_1 and L_digitata_M_contig153434_1_1 and L_digitata_M_contig29048_4_1 and L_digitata_M_contig129619_1_1 and L_digitata_M_contig102119_1_1 and L_digitata_M_contig2432_5_1) or (L_digitata_M_contig2181_2_1) or (L_digitata_M_contig6809_3_1) or (L_digitata_M_contig385_1_1 and L_digitata_M_contig6010_2_1) or (L_digitata_M_contig48097_1_1) or (L_digitata_M_contig42377_4_1) or (L_digitata_M_contig8083_1_1) or (L_digitata_M_contig77181_1_1) or (L_digitata_M_contig35008_1_1) or (L_digitata_M_contig53634_1_1) or (L_digitata_M_contig266_1_1) or (L_digitata_M_contig38045_1_1) or (L_digitata_M_contig28047_1_1) or (L_digitata_M_contig43189_1_1) or (L_digitata_M_contig41223_1_1) or (L_digitata_M_contig41682_1_1) or (L_digitata_M_contig100969_1_1) or (L_digitata_M_contig117440_1_1) or (L_digitata_M_contig1106_2_1) or (L_digitata_M_contig50270_1_3) or (L_digitata_M_contig120063_1_1) or (L_digitata_M_contig72263_1_1) or (L_digitata_M_contig130278_1_1) or (L_digitata_M_contig28655_1_1) or (L_digitata_M_contig25560_1_1) or (L_digitata_M_contig117535_1_1) or (L_digitata_M_contig29019_1_1) or (L_digitata_M_contig72363_1_1) or (L_digitata_M_contig41410_1_1) or (L_digitata_M_contig152775_1_1) or (L_digitata_M_contig115619_1_1) or (L_digitata_M_contig117711_1_1) or (L_digitata_M_contig111694_1_1) or (L_digitata_M_contig37467_2_1) or (L_digitata_M_contig13479_2_1) or (L_digitata_M_contig37333_1_1) or (L_digitata_M_contig50054_1_1) or (L_digitata_M_contig88815_1_1) or (L_digitata_M_contig94789_1_1) or (L_digitata_M_contig100975_1_1) or (L_digitata_M_contig2_1_1) or (L_digitata_M_contig143297_1_1) or (L_digitata_M_contig35615_1_1) or (L_digitata_M_contig136308_1_1) or (L_digitata_M_contig78326_1_1) or (L_digitata_M_contig3350_1_1) or (L_digitata_M_contig122612_1_1) or (L_digitata_M_contig119786_1_1) or (L_digitata_M_contig86547_1_1) or (L_digitata_M_contig37737_1_1) or (L_digitata_M_contig3499_1_1) or (L_digitata_M_contig121599_1_1) or (L_digitata_M_contig26162_2_1) or (L_digitata_M_contig75883_1_1) or (L_digitata_M_contig77871_1_1) or (L_digitata_M_contig3871_1_1) or (L_digitata_M_contig62088_1_1) or (L_digitata_M_contig69661_1_1) or (L_digitata_M_contig13179_1_1) or (L_digitata_M_contig108524_1_1) or (L_digitata_M_contig78876_1_1) or (L_digitata_M_contig20191_1_1) or (L_digitata_M_contig110144_1_1) or (L_digitata_M_contig37051_1_1) or (L_digitata_M_contig141458_1_1) or (L_digitata_M_contig31869_1_1) or (L_digitata_M_contig15339_1_1) or (L_digitata_M_contig74907_1_1) or (L_digitata_M_contig6727_1_1) or (L_digitata_M_contig151105_1_1) or (L_digitata_M_contig40943_1_1) or (L_digitata_M_contig3987_9_1) or (L_digitata_M_contig147534_1_1) or (L_digitata_M_contig69943_1_1) or (L_digitata_M_contig3617_1_1) or (L_digitata_M_contig46723_1_1) or (L_digitata_M_contig10301_9_1) or (L_digitata_M_contig104195_1_1) or (L_digitata_M_contig54066_1_1) or (L_digitata_M_contig72140_1_1) or (L_digitata_M_contig131107_1_1) or (L_digitata_M_contig44331_1_1) or (L_digitata_M_contig80070_1_1) or (L_digitata_M_contig77864_1_1) or (L_digitata_M_contig8239_1_1) or (L_digitata_M_contig103580_1_1) or (L_digitata_M_contig69191_1_1) or (L_digitata_M_contig9709_1_1) or (L_digitata_M_contig101134_1_1) or (L_digitata_M_contig35624_1_1) or (L_digitata_M_contig93197_1_1) or (L_digitata_M_contig50950_4_1) or (L_digitata_M_contig90301_1_1) or (L_digitata_M_contig8283_2_1) or (L_digitata_M_contig137518_1_1) or (L_digitata_M_contig147687_1_1) or (L_digitata_M_contig127859_1_1) or (L_digitata_M_contig131160_1_1) or (L_digitata_M_contig54860_3_1) or (L_digitata_M_contig16388_1_1) or (L_digitata_M_contig60103_1_1) or (L_digitata_M_contig7055_3_1) or (L_digitata_M_contig151796_1_1) or (L_digitata_M_contig92505_2_1) or (L_digitata_M_contig92671_1_1) or (L_digitata_M_contig62470_1_1) or (L_digitata_M_contig108097_1_1) or (L_digitata_M_contig115653_1_1) or (L_digitata_M_contig48765_1_1) or (L_digitata_M_contig61002_2_1) or (L_digitata_M_contig61714_1_1) or (L_digitata_M_contig129781_1_1) or (L_digitata_M_contig74334_1_1) or (L_digitata_M_contig114607_1_1) or (L_digitata_M_contig15448_2_1) or (L_digitata_M_contig68657_1_1) or (L_digitata_M_contig31209_2_1) or (L_digitata_M_contig93891_1_1) or (L_digitata_M_contig14242_1_1) or (L_digitata_M_contig31798_1_1) or (L_digitata_M_contig122938_1_1) or (L_digitata_M_contig11954_1_1) or (L_digitata_M_contig49612_2_2) or (L_digitata_M_contig7497_1_1) or (L_digitata_M_contig20858_2_1) or (L_digitata_M_contig95493_1_1) or (L_digitata_M_contig134508_1_1) or (L_digitata_M_contig48625_1_1) or (L_digitata_M_contig123090_1_1) or (L_digitata_M_contig60010_1_1) or (L_digitata_M_contig11841_1_1) or (L_digitata_M_contig94604_1_1) or (L_digitata_M_contig30760_1_1) or (L_digitata_M_contig145039_1_1) or (L_digitata_M_contig66352_1_1) or (L_digitata_M_contig42377_3_1) or (L_digitata_M_contig492_1_1) or (L_digitata_M_contig38018_1_1) or (L_digitata_M_contig75034_1_1) or (L_digitata_M_contig69758_1_1) or (L_digitata_M_contig49359_2_1) or (L_digitata_M_contig124017_1_1) or (L_digitata_M_contig110058_1_1) or (L_digitata_M_contig12267_1_1) or (L_digitata_M_contig67122_1_1) or (L_digitata_M_contig122137_1_1) or (L_digitata_M_contig76633_1_1) or (L_digitata_M_contig23058_1_1) or (L_digitata_M_contig125190_1_1) or (L_digitata_M_contig59386_1_1) | -